Protein translocation > plasmodesmata intercellular trafficking > regulatory protein (SIEL)
Avicennia marina, MapMan bin assignment (PLAZA 5.0)

Identifier: 23.6.1
Parent bin: Protein translocation > plasmodesmata intercellular trafficking

Genes assigned to this bin (1):
- MSTRG.5539
